A KEGG organism pathway
Organism: Algoriphagus sp. NBT04N3 (Prokaryotes > Bacteria > Bacteroidota > Algoriphagus)
Projected from a reference pathway through KEGG orthologs, so not all of it need apply to this organism.

## Reaction sequence 1 (genes listed for only part of it)
Step 1: L-Tryptophan => L-Formylkynurenine. L-Tryptophan + Oxygen <=> L-Formylkynurenine (R00678, EC 1.13.11.11). Catalysed by tryptophan 2,3-dioxygenase: GYM62_06010.
Step 2: L-Formylkynurenine => L-Kynurenine. Reaction R01959. No gene is listed for this step.
Step 3: L-Kynurenine => 3-Hydroxy-L-kynurenine. L-Kynurenine + Oxygen + NADPH + H+ <=> 3-Hydroxy-L-kynurenine + NADP+ + H2O (R01960, EC 1.14.13.9). Catalysed by kynurenine 3-monooxygenase: GYM62_17540.
Step 4: 3-Hydroxy-L-kynurenine => 3-Hydroxyanthranilate. 3-Hydroxy-L-kynurenine + H2O <=> 3-Hydroxyanthranilate + L-Alanine (R02668, EC 3.7.1.3). Catalysed by kynureninase: kynU (GYM62_17535).
Step 5: 3-Hydroxyanthranilate => 2-Amino-3-carboxymuconate semialdehyde. 3-Hydroxyanthranilate + Oxygen <=> 2-Amino-3-carboxymuconate semialdehyde (R02665, EC 1.13.11.6). Catalysed by 3-hydroxyanthranilate 3,4-dioxygenase: GYM62_17530.
Step 6: 2-Amino-3-carboxymuconate semialdehyde => 2-Aminomuconate semialdehyde. Reaction R04323. No gene is listed for this step.
Step 7: 2-Aminomuconate semialdehyde => 2-Aminomuconate. Reaction R03889. No gene is listed for this step.

## Further reactions
* 5-Hydroxy-L-tryptophan => Serotonin. 5-Hydroxy-L-tryptophan <=> Serotonin + CO2 (R02701, EC 4.1.1.28). Catalysed by aromatic-L-amino-acid/L-tryptophan decarboxylase: GYM62_17050, GYM62_17400.
* L-Tryptophan => Tryptamine. L-Tryptophan <=> Tryptamine + CO2 (R00685, EC 4.1.1.105, 4.1.1.28). Catalysed by aromatic-L-amino-acid/L-tryptophan decarboxylase: GYM62_17050, GYM62_17400.
* 3-Hydroxyanthranilate => Cinnavalininate. 2 3-Hydroxyanthranilate + 4 Oxygen <=> Cinnavalininate + 2 Superoxide + 2 Hydrogen peroxide + 2 H+ (R02670, EC 1.11.1.21, 1.11.1.6). Catalysed by catalase: GYM62_19060; catalase-peroxidase: katG (GYM62_02125), katG (GYM62_11165).
* Indolepyruvate => Indole-3-acetaldehyde. Indolepyruvate <=> Indole-3-acetaldehyde + CO2 (R01974, EC 4.1.1.74). Catalysed by indolepyruvate decarboxylase: GYM62_19425.
* Indole-3-acetaldehyde => Indole-3-acetate. Indole-3-acetaldehyde + NAD+ + H2O <=> Indole-3-acetate + NADH + H+ (R02678, EC 1.2.1.3). Catalysed by aldehyde dehydrogenase (NAD+): GYM62_16295.
* (Indol-3-yl)acetamide => Indole-3-acetate. (Indol-3-yl)acetamide + H2O <=> Indole-3-acetate + Ammonia (R03096, EC 3.5.1.4). Catalysed by amidase: GYM62_17600.
* 3-Indoleacetonitrile => Indole-3-acetate. 3-Indoleacetonitrile + 2 H2O <=> Indole-3-acetate + Ammonia (R03093, EC 3.5.5.1). Catalysed by nitrilase: GYM62_01365.
* L-Formylkynurenine => Formylanthranilate. L-Formylkynurenine + H2O <=> Formylanthranilate + L-Alanine (R03936, EC 3.7.1.3). Catalysed by kynureninase: kynU.
* L-Kynurenine => Anthranilate. L-Kynurenine + H2O <=> Anthranilate + L-Alanine (R00987, EC 3.7.1.3). Catalysed by kynureninase: kynU.
* 3-Hydroxykynurenamine => 4,8-Dihydroxyquinoline. 3-Hydroxykynurenamine + Oxygen <=> 4,8-Dihydroxyquinoline + Ammonia + Hydrogen peroxide (R04907, EC 1.4.3.4). Catalysed by monoamine oxidase: GYM62_04690.
* 2-Oxoadipate => Glutaryl-CoA. 2-Oxoadipate + CoA + NAD+ <=> Glutaryl-CoA + CO2 + NADH + H+ (R01933, EC 1.2.1.-). Catalysed by dihydrolipoyl dehydrogenase: lpdA (GYM62_00100), lpdA (GYM62_20180); 2-oxoglutarate dehydrogenase E2 component (dihydrolipoamide succinyltransferase): GYM62_07890, odhB (GYM62_20170).
* Glutaryl-CoA => Crotonoyl-CoA. Glutaryl-CoA + Electron-transferring flavoprotein <=> Crotonoyl-CoA + Reduced electron-transferring flavoprotein + CO2 (R02488, EC 1.3.8.6). Catalysed by glutaryl-CoA dehydrogenase: GYM62_06005, GYM62_14720.
* Acetoacetyl-CoA => Acetyl-CoA. 2 Acetyl-CoA <=> CoA + Acetoacetyl-CoA (R00238, EC 2.3.1.9). Catalysed by acetyl-CoA C-acetyltransferase: GYM62_08210.
* 5-Hydroxykynurenine => 5-Hydroxykynurenamine. 5-Hydroxykynurenamine + CO2 <=> 5-Hydroxykynurenine (R04909, EC 4.1.1.28). Catalysed by aromatic-L-amino-acid/L-tryptophan decarboxylase: GYM62_17050, GYM62_17400.
* 5-Hydroxykynurenamine => 4,6-Dihydroxyquinoline. 5-Hydroxykynurenamine + H2O + Oxygen <=> 4,6-Dihydroxyquinoline + Ammonia + Hydrogen peroxide + H2O (R04908, EC 1.4.3.4). Catalysed by monoamine oxidase: GYM62_04690.
* Serotonin => 5-Hydroxyindoleacetaldehyde. Serotonin + H2O + Oxygen <=> 5-Hydroxyindoleacetaldehyde + Ammonia + Hydrogen peroxide (R02908, EC 1.4.3.4). Catalysed by monoamine oxidase: GYM62_04690.
* 5-Hydroxyindoleacetaldehyde => 5-Hydroxyindoleacetate. 5-Hydroxyindoleacetaldehyde + NAD+ + H2O <=> 5-Hydroxyindoleacetate + H+ + NADH (R04903, EC 1.2.1.3). Catalysed by aldehyde dehydrogenase (NAD+): GYM62_16295.
* Tryptamine => Indole-3-acetaldehyde. Tryptamine + H2O + Oxygen <=> Indole-3-acetaldehyde + Ammonia + Hydrogen peroxide (R02173, EC 1.4.3.4). Catalysed by monoamine oxidase: GYM62_04690.

This pathway is Tryptophan metabolism - Algoriphagus sp. NBT04N3.
KEGG pathway algo00380
Class: Metabolism > Amino acid metabolism
